A KEGG organism pathway
Organism: Actinoplanes sp. SE50 (Prokaryotes > Bacteria > Actinomycetota > Actinoplanes)
Derived from the reference map by orthology, which does not show that the pathway is active here.

Genes
  ACWT_7188: ribonuclease III [K03685; EC 3.1.26.3]
  ACWT_1073: oligoribonuclease [K13288; EC 3.1.-.-]
  ACWT_1777: hypothetical protein [K07178; EC 2.7.11.1]

Name of this pathway: Ribosome biogenesis in eukaryotes - Actinoplanes sp. SE50
KEGG pathway acts03008
Class: Genetic Information Processing > Translation

Ribosomes are the cellular factories responsible for making proteins. In eukaryotes, ribosome biogenesis involves the production and correct assembly of four rRNAs and about 80 ribosomal proteins. It requires hundreds of factors not present in the mature particle. In the absence of these proteins, ribosome biogenesis is stalled and cell growth is terminated even under optimal growth conditions. The primary pre-rRNA transcript is assembled into the 90S pre-ribosome, which contains both 40S and 60S assembly factors. Within this complex, the pre-rRNA is cleaved. pre-60S ribosomes are subjected to several sequential processing steps in the nucleoplasm involving numerous assembly intermediates before it is exported to the cytoplasm and matured into the 60S ribosomal subunit. The pre-40S ribosome is matured to the small ribosomal subunit in the cytoplasm by cleavage.
